Organism: Allorhodopirellula solitaria. Proteins placed by automatic annotation (unreviewed entries).

Sub-pathway: CDP-diacylglycerol from sn-glycerol 3-phosphate
Step 3 of 3: phosphatidate cytidylyltransferase (EC 2.7.7.41). Genes: cdsA_2 (CA85_22310, A0A5C5XXZ0)
  a 1,2-diacyl-sn-glycero-3-phosphate + CTP + H(+) = a CDP-1,2-diacyl-sn-glycerol + diphosphate [RHEA:16229]

Pathway: CDP-diacylglycerol biosynthesis (phospholipid metabolism) in Allorhodopirellula solitaria.
